Phospholipid biosynthesis in Thermococcus kodakarensis KOD1

Genome GCF_000009965.1 (Euryarchaeota); 4 of 8 orthologous groups present.

- CdsA, CDP-diglyceride synthetase (COG0575; EC 2.7.7.41): TK_RS10625 (WP_011251069.1, 171 aa)
- Cls, Phosphatidylserine/phosphatidylglycerophosphate/cardiolipin synthase (COG1502; EC 2.7.8.8): TK_RS11835 (WP_011250514.1, 316 aa)
- PgsA, Phosphatidylglycerophosphate synthase (COG0558; EC 2.7.8.5): TK_RS00300 (WP_011249014.1, 189 aa), TK_RS11480 (WP_011251229.1, 432 aa)
- PgpA, Phosphatidylglycerophosphatase A (COG1267; EC 3.1.3.27): TK_RS04230 (WP_011249809.1, 137 aa)
Not found in this genome: PlsB (COG2937), PlsC (COG0204), Psd (COG0688), PgpB (COG0671)
